Citric acid cycle in Blautia wexlerae ERR1022377
Subsystem of AGORA2 Blautia wexlerae ERR1022377, a genome-scale metabolic model of Blautia wexlerae ERR1022377, version 2.01. It holds 10 reactions and 8 genes.

reaction | equation | compartment | EC | gene rule | PMID
OAASr: Oxaloacetate synthase, reversible | Citrate + CoA + H+ ⇌ Acetyl-CoA + H2O + Oxaloacetate | cytosol | 2.3.3.1, 2.3.3.3, 4.1.3.7 | ERR1022377.contigs.RAST.CDS.1245 or ERR1022377.contigs.RAST.CDS.2949 | -
MDH: Malate Dehydrogenase | L-malate + NAD+ ⇌ H+ + NADH + Oxaloacetate | cytosol | 1.1.1.299, 1.1.1.37 | ERR1022377.contigs.RAST.CDS.754 | -
PPCKr: phosphoenolpyruvate carboxykinase | ATP + Oxaloacetate ⇌ ADP + CO2 + Phosphoenolpyruvate | cytosol | 4.1.1.49 | ERR1022377.contigs.RAST.CDS.2783 | -
SUCD4: succinate dehyrdogenase | FADH2 + Ubiquinone-8 ⇌ FAD + Ubiquinol-8 | cytosol | 1.3.99.1 | ERR1022377.contigs.RAST.CDS.140 and ERR1022377.contigs.RAST.CDS.139 | -
FRD2: fumarate reductase | Fumarate + Menaquinol 8 → Menaquinone 8 + Succinate | cytosol | 1.3.99.1 | ERR1022377.contigs.RAST.CDS.140 or (ERR1022377.contigs.RAST.CDS.140 and ERR1022377.contigs.RAST.CDS.139) | -
SUCD1: succinate dehydrogenase | FAD + Succinate ⇌ FADH2 + Fumarate | cytosol | 1.3.5.2 | ERR1022377.contigs.RAST.CDS.139 and unknown gene and ERR1022377.contigs.RAST.CDS.140 | -
FRD3: fumarate reductase | 2-Demethylmenaquinol 8 + Fumarate → 2-Demethylmenaquinone 8 + Succinate | cytosol | 1.3.99.1 | ERR1022377.contigs.RAST.CDS.140 or (ERR1022377.contigs.RAST.CDS.140 and ERR1022377.contigs.RAST.CDS.139) | -
SUCDi: succinate dehydrogenase (irreversible) | Ubiquinone-8 + Succinate → Fumarate + Ubiquinol-8 | cytosol | 1.3.5.2 | ERR1022377.contigs.RAST.CDS.140 or (ERR1022377.contigs.RAST.CDS.140 and ERR1022377.contigs.RAST.CDS.139) | -
FRD7: fumarate reductase | Fumarate + Ubiquinol-8 → Ubiquinone-8 + Succinate | cytosol | 1.3.99.1 | - | -
FUM: Fumarase | Fumarate + H2O ⇌ L-malate | cytosol | 4.2.1.2 | ERR1022377.contigs.RAST.CDS.1314 or ERR1022377.contigs.RAST.CDS.1315 | -

Genes: ERR1022377.contigs.RAST.CDS.140, ERR1022377.contigs.RAST.CDS.139, ERR1022377.contigs.RAST.CDS.1314, ERR1022377.contigs.RAST.CDS.1315, ERR1022377.contigs.RAST.CDS.754, ERR1022377.contigs.RAST.CDS.1245, ERR1022377.contigs.RAST.CDS.2949, ERR1022377.contigs.RAST.CDS.2783